Organism: Mus musculus (translated from human by orthology)

Regulation collected from pathway and interaction resources:
- Signalling regulators without a cited paper, each activates [this gene product]: Kitlg [Wang]
- Mitf (Microphthalmia-associated transcription factor) induces transcription of [this gene product] [ExTRI, SIGNOR, TFactS, DoRothEA confidence D; PMID 10405322, 10467408, 11157480, 11741327, 11751862, 15451032, 15464728, 18284417, 19067971, 1999537, 20513998, 7802662, 8839840, 9376586]
- Jun (Transcription factor Jun) induces transcription of [this gene product] [ExTRI, GEREDB, NTNU.Curated, TFactS; PMID 11157480, 11741327, 15464728, 16730810]
- Smad3 (SMAD family member 3) induces transcription of [this gene product] [ExTRI, GEREDB, NTNU.Curated, TFactS; PMID 14527958, 15451032, 16730810]
- Fos (Protein c-Fos) induces transcription of [this gene product] [ExTRI, GEREDB, NTNU.Curated, PAZAR, TFactS, DoRothEA confidence D; PMID 16730810]
- Smad4 (SMAD family member 4) induces transcription of [this gene product] [ExTRI, GEREDB, NTNU.Curated, TFactS; PMID 16730810]
- Binding partners, no direction known: Nck1 [DOMINO, SPIKE; PMID 17474147]; Pik3r1 [DOMINO, SPIKE; PMID 17474147]; [this gene product] [BioGRID, HINT, HPRD, Lit-BM-17; PMID 10500112, 9521329, 11325588, 12162961, 15781396, 16414069, 16681368, 18272363, 22192588, 22264487, 26878596, 29661938, 30128075, 30134249, 32057241, 33353951, 11533057]

Target: Tpsb2
Identifier: E9QJW9